A KEGG organism pathway
Organism: Pyrodictium abyssi (Prokaryotes > Archaea > Thermoproteota > Pyrodictium)
Genes are placed on KEGG's reference pathway by orthology. The organism may not use every step.

## Reactions
* 3-Ketoglutaryl-[acp] methyl ester => 3-Hydroxyglutaryl-[acp] methyl ester. 3-Ketoglutaryl-[acp] methyl ester + NADPH + H+ <=> 3-Hydroxyglutaryl-[acp] methyl ester + NADP+ (R10116, EC 1.1.1.100). Catalysed by 3-oxoacyl-[acyl-carrier protein] reductase: PABY_01180, PABY_02490, fabG (PABY_12150).
* 3-Ketopimeloyl-[acp] methyl ester => 3-Hydroxypimeloyl-[acp] methyl ester. 3-Ketopimeloyl-[acp] methyl ester + NADPH + H+ <=> 3-Hydroxypimeloyl-[acp] methyl ester + NADP+ (R10120, EC 1.1.1.100). Catalysed by 3-oxoacyl-[acyl-carrier protein] reductase: PABY_01180, PABY_02490, fabG.
* Biotin => Biotinyl-5'-AMP. ATP + Biotin <=> Diphosphate + Biotinyl-5'-AMP (R01074, EC 6.3.4.15). Catalysed by BirA family transcriptional regulator, biotin operon repressor / biotin---[acetyl-CoA-carboxylase] ligase: PABY_10850.
* Biotinyl-5'-AMP => Holo-[carboxylase]. Biotinyl-5'-AMP + Apo-[carboxylase] <=> AMP + Holo-[carboxylase] (R05145, EC 6.3.4.15). Catalysed by BirA family transcriptional regulator, biotin operon repressor / biotin---[acetyl-CoA-carboxylase] ligase: PABY_10850.

This pathway is Biotin metabolism - Pyrodictium abyssi.
KEGG pathway pabi00780
Class: Metabolism > Metabolism of cofactors and vitamins
